Pathway: Riboflavin metabolism - Janthinobacterium sp. HH102
KEGG pathway jah00740
Organism: Janthinobacterium sp. HH102 (Prokaryotes > Bacteria > Betaproteobacteria > Janthinobacterium)
Derived from the reference map by orthology, which does not show that the pathway is active here.
Class: Metabolism > Metabolism of cofactors and vitamins

[Riboflavin biosynthesis, plants and bacteria, GTP => riboflavin/FMN/FAD (module M00125, complete in this genome)]
1) GTP => 2,5-Diamino-6-(5-phospho-D-ribosylamino)pyrimidin-4(3H)-one. GTP + 4 H2O <=> Formate + 2,5-Diamino-6-(5-phospho-D-ribosylamino)pyrimidin-4(3H)-one + 2 Orthophosphate (R00425, EC 3.5.4.25). Catalysed by GTP cyclohydrolase II: ribA (JAB4_041890); 3,4-dihydroxy 2-butanone 4-phosphate synthase / GTP cyclohydrolase II: ribBA (JAB4_019420).
2) 2,5-Diamino-6-(5-phospho-D-ribosylamino)pyrimidin-4(3H)-one => 5-Amino-6-(5'-phosphoribosylamino)uracil. 2,5-Diamino-6-(5-phospho-D-ribosylamino)pyrimidin-4(3H)-one + H2O <=> 5-Amino-6-(5'-phosphoribosylamino)uracil + Ammonia (R03459, EC 3.5.4.26). Catalysed by diaminohydroxyphosphoribosylaminopyrimidine deaminase / 5-amino-6-(5-phosphoribosylamino)uracil reductase: ribD (JAB4_019380).
3) 5-Amino-6-(5'-phosphoribosylamino)uracil => 5-Amino-6-(5'-phospho-D-ribitylamino)uracil. 5-Amino-6-(5'-phospho-D-ribitylamino)uracil + NADP+ <=> 5-Amino-6-(5'-phosphoribosylamino)uracil + NADPH + H+ (R03458, EC 1.1.1.193). Catalysed by diaminohydroxyphosphoribosylaminopyrimidine deaminase / 5-amino-6-(5-phosphoribosylamino)uracil reductase: ribD.
4) 5-Amino-6-(5'-phospho-D-ribitylamino)uracil => 5-Amino-6-(1-D-ribitylamino)uracil. 5-Amino-6-(5'-phospho-D-ribitylamino)uracil + H2O <=> 5-Amino-6-(1-D-ribitylamino)uracil + Orthophosphate (R07280, EC 3.1.3.104). Catalysed by FMN hydrolase / 5-amino-6-(5-phospho-D-ribitylamino)uracil phosphatase: yigB (JAB4_055080).
5) New starting compound: D-Ribulose 5-phosphate => L-3,4-Dihydroxybutan-2-one 4-phosphate. D-Ribulose 5-phosphate <=> L-3,4-Dihydroxybutan-2-one 4-phosphate + Formate (R07281, EC 4.1.99.12). Catalysed by 3,4-dihydroxy 2-butanone 4-phosphate synthase: ribB (JAB4_040860); 3,4-dihydroxy 2-butanone 4-phosphate synthase / GTP cyclohydrolase II: ribBA.
6) 5-Amino-6-(1-D-ribitylamino)uracil + L-3,4-Dihydroxybutan-2-one 4-phosphate => 6,7-Dimethyl-8-(D-ribityl)lumazine. 5-Amino-6-(1-D-ribitylamino)uracil + L-3,4-Dihydroxybutan-2-one 4-phosphate <=> 6,7-Dimethyl-8-(D-ribityl)lumazine + 2 H2O + Orthophosphate (R04457, EC 2.5.1.78). Catalysed by 6,7-dimethyl-8-ribityllumazine synthase: ribH (JAB4_019430).
7) 6,7-Dimethyl-8-(D-ribityl)lumazine => Riboflavin. 2 6,7-Dimethyl-8-(D-ribityl)lumazine <=> Riboflavin + 5-Amino-6-(1-D-ribitylamino)uracil (R00066, EC 2.5.1.9). Catalysed by riboflavin synthase: ribE (JAB4_019390).
8) Riboflavin => FMN. ATP + Riboflavin <=> ADP + FMN (R00549, EC 2.7.1.26). Catalysed by riboflavin kinase / FMN adenylyltransferase: ribF (JAB4_047260).
9) FMN => FAD. ATP + FMN <=> Diphosphate + FAD (R00161, EC 2.7.7.2). Catalysed by riboflavin kinase / FMN adenylyltransferase: ribF.

[Further reactions]
- FMN => Riboflavin. FMN + H2O <=> Riboflavin + Orthophosphate (R00548, EC 3.1.3.102). Catalysed by FMN hydrolase / 5-amino-6-(5-phospho-D-ribitylamino)uracil phosphatase: yigB.
- Dimethylallyl phosphate + Reduced FMN => Prenylated FMNH2. Dimethylallyl phosphate + Reduced FMN <=> Prenylated FMNH2 + Orthophosphate (R11225, EC 2.5.1.129). Catalysed by flavin prenyltransferase: bsdB (JAB4_001470).
- FMN => Reduced FMN. Reduced FMN + NADP+ <=> FMN + NADPH + H+ (R05706, EC 1.5.1.38). Catalysed by FMN reductase: msuE (JAB4_002830), JAB4_024870.
- Dimethylallyl diphosphate => Dimethylallyl phosphate. Dimethylallyl diphosphate + H2O <=> Dimethylallyl phosphate + Orthophosphate (R12896, EC 3.6.1.-). Catalysed by ADP-ribose diphosphatase: nudF (JAB4_042010).

[Modules complete in this genome]
- Riboflavin biosynthesis, plants and bacteria, GTP => riboflavin/FMN/FAD (M00125)
